MapMan bin: RNA biosynthesis > transcriptional regulation > B3  transcription factor superfamily > transcription factor (REM)
Species: Daucus carota
Database: MapMan bin assignment (PLAZA 5.0)
Identifier: 15.5.5.2
Parent bin: RNA biosynthesis > transcriptional regulation > B3  transcription factor superfamily

Genes assigned to this bin (22):
DCAR_021927, DCAR_028226, DCAR_003269, DCAR_004641, DCAR_022506, DCAR_004701, DCAR_019459, DCAR_031897, DCAR_025729, DCAR_029030, DCAR_029029, DCAR_012760, DCAR_029031, DCAR_014131, DCAR_004637, DCAR_022508, DCAR_031803, DCAR_022032, DCAR_004791, DCAR_019127, DCAR_021926, DCAR_003268
